Glutathione metabolism in Acinetobacter shaoyimingii

Class: Sulfur metabolism. Proteins placed by automatic annotation (unreviewed entries).

Member: glutathione gamma-glutamate hydrolase (EC 3.4.19.13); gamma-glutamyltransferase (EC 2.3.2.2). Genes: ggt (G8E00_09145, A0A6G8RWD1)
  glutathione + H2O = L-cysteinylglycine + L-glutamate [RHEA:28807]
  an S-substituted glutathione + H2O = an S-substituted L-cysteinylglycine + L-glutamate [RHEA:59468]
  an N-terminal (5-L-glutamyl)-[peptide] + an alpha-amino acid = 5-L-glutamyl amino acid + an N-terminal L-alpha-aminoacyl-[peptide] [RHEA:23904]
